Target: Htra3
Organism: Rattus norvegicus (translated from human by orthology)
Evidence: text mining, prediction, high-throughput screens or automatic expansion of pathway diagrams; not curated as such by hand
Identifier: D3ZA76
Protein name: Serine protease HTRA3

Text-mined or predicted regulation:
1. Transcription factors without a cited paper, each regulates transcription of Htra3: A0A8I5ZMQ8, A6JL80, Egr1, Esr1, Fos, Foxa1, Gata3, Hnf4a, Runx1, Tfap2c, Zfp263 [PAZAR, DoRothEA confidence D]; A0A8I6GBK7, Esr2, Nr2f1, Zfp1007l1, Zfp273l-ps1 [ReMap, DoRothEA confidence D]